One subsystem of KBase model GCF_001274535.1, a genome-scale metabolic model of Leptotrichia sp. oral taxon 212: 5 reactions and 2 genes.
The model file names no subsystems; reactions are grouped by the subsystem or pathway that their identifiers have in BiGG, VMH, KEGG or MetaCyc, so a group may be only a fragment of its pathway.

reaction | equation | compartment | EC | gene rule | PMID
ATP:thiamine diphosphotransferase | ATP + Thiamin <=> AMP + TPP + H+ | cytosol | 2.7.6.2 | AMK43_RS00180 | -
1-Deoxy-D-xylulose-5-phosphate pyruvate-lyase (carboxylating) | Pyruvate + H+ + Glyceraldehyde3-phosphate => CO2 + 1-deoxy-D-xylulose5-phosphate | cytosol | 2.2.1.7 | AMK43_RS08685 | -
ATP:4-amino-2-methyl-5-phosphomethylpyrimidine phosphotransferase | ATP + H+ + 4-Amino-5-phosphomethyl-2-methylpyrimidine => ADP + 4-Amino-2-methyl-5-diphosphomethylpyrimidine | cytosol | 2.7.4.7 | - | -
2-methyl-4-amino-5-hydroxymethylpyrimidine-diphosphate:4-methyl-5-(2-phosphoethyl)-thiazole 2-methyl-4-aminopyridine-5-methenyltransferase | 4-Methyl-5--2-phosphoethyl-thiazole + 4-Amino-2-methyl-5-diphosphomethylpyrimidine => PPi + Thiamine phosphate | cytosol | 2.5.1.3 | - | -
ATP:thiamin-phosphate phosphotransferase | ATP + H+ + Thiamine phosphate => ADP + TPP | cytosol | 2.7.4.16 | - | -

Subsystem: Thiamine metabolism